A KEGG organism pathway
Organism: Cardinium endosymbiont cEper1 of Encarsia pergandiella (Prokaryotes > Bacteria > Bacteroidota > Cardinium)
Projected from a reference pathway through KEGG orthologs, so not all of it need apply to this organism.

Reactions:
* LL-2,6-Diaminoheptanedioate <=> meso-2,6-Diaminoheptanedioate (R02735, EC 5.1.1.7). Catalysed by diaminopimelate epimerase: dapF (CAHE_0116).
* meso-2,6-Diaminoheptanedioate => UDP-N-acetylmuramoyl-L-alanyl-gamma-D-glutamyl-meso-2,6-diaminopimelate. ATP + UDP-N-acetylmuramoyl-L-alanyl-D-glutamate + meso-2,6-Diaminoheptanedioate <=> ADP + Orthophosphate + UDP-N-acetylmuramoyl-L-alanyl-gamma-D-glutamyl-meso-2,6-diaminopimelate (R02788, EC 6.3.2.13). Catalysed by UDP-N-acetylmuramoyl-L-alanyl-D-glutamate--2,6-diaminopimelate ligase: murE (CAHE_0351).
* UDP-N-acetylmuramoyl-L-alanyl-gamma-D-glutamyl-meso-2,6-diaminopimelate => UDP-N-acetylmuramoyl-L-alanyl-D-glutamyl-6-carboxy-L-lysyl-D-alanyl-D-alanine. ATP + UDP-N-acetylmuramoyl-L-alanyl-gamma-D-glutamyl-meso-2,6-diaminopimelate + D-Alanyl-D-alanine <=> ADP + Orthophosphate + UDP-N-acetylmuramoyl-L-alanyl-D-glutamyl-6-carboxy-L-lysyl-D-alanyl-D-alanine (R04617, EC 6.3.2.10). Catalysed by Alr-MurF fusion protein: alr (CAHE_0252); UDP-N-acetylmuramoyl-tripeptide--D-alanyl-D-alanine ligase: murF (CAHE_0786).

The pathway described above: Lysine biosynthesis - Cardinium endosymbiont cEper1 of Encarsia pergandiella
KEGG pathway che00300
Class: Metabolism > Amino acid metabolism
